Organism: Rattus norvegicus (translated from human by orthology)

Regulation collected from pathway and interaction resources:
- Trim28 (Transcription intermediary factor 1-beta) acts on [this gene product] [HINT, HPRD, PhosphoPoint; PMID 11154279, 31403225, 33961781]
- Tet1 induces transcription of [this gene product] [SIGNOR; PMID 27708339]
- Transcription factors without a cited paper, each induces transcription of [this gene product]: Jun [TFactS]

Target: Zfp382
Identifier: A0A0G2JSS4